# Caprolactam degradation - Pseudomonas agarici
KEGG pathway pagb00930
Organism: Pseudomonas agarici (Prokaryotes > Bacteria > other Gammaproteobacteria > Pseudomonas)
Projected from a reference pathway through KEGG orthologs, so not all of it need apply to this organism.
Only part of this genome's gene assignments is listed here.
Class: Metabolism > Xenobiotics biodegradation and metabolism

## Reactions
* epsilon-Caprolactone => 6-Hydroxyhexanoic acid. epsilon-Caprolactone + H2O <=> 6-Hydroxyhexanoic acid (R03751, EC 3.1.1.17). Catalysed by gluconolactonase: AWM79_20735.
* 5-Carboxy-2-pentenoyl-CoA => (3S)-3-Hydroxyadipyl-CoA. 5-Carboxy-2-pentenoyl-CoA + H2O <=> (3S)-3-Hydroxyadipyl-CoA (R06942, EC 4.2.1.17). Catalysed by 3-hydroxyacyl-CoA dehydrogenase / enoyl-CoA hydratase / 3-hydroxybutyryl-CoA epimerase / enoyl-CoA isomerase: fadB (AWM79_22355).
* (3S)-3-Hydroxyadipyl-CoA => 3-Oxoadipyl-CoA. (3S)-3-Hydroxyadipyl-CoA + NAD+ <=> 3-Oxoadipyl-CoA + NADH + H+ (R06941, EC 1.1.1.35). Catalysed by 3-hydroxyacyl-CoA dehydrogenase / enoyl-CoA hydratase / 3-hydroxybutyryl-CoA epimerase / enoyl-CoA isomerase: fadB.
